L-histidine degradation into L-glutamate in Crystallibacter crystallopoietes

Class: Amino-acid degradation. Proteins placed by automatic annotation (unreviewed entries).

Sub-pathway: N-formimidoyl-L-glutamate from L-histidine
Step 1 of 3: histidine ammonia-lyase (EC 4.3.1.3). Genes: SAMN04489742_4635 (A0A1H1H793)
  L-histidine = trans-urocanate + NH4(+) [RHEA:21232]
Step 2 of 3: urocanate hydratase (EC 4.2.1.49). Genes: hutU (SAMN04489742_4632, A0A1H1H749)
  4-imidazolone-5-propanoate = trans-urocanate + H2O [RHEA:13101]
Step 3 of 3: imidazolonepropionase (EC 3.5.2.7). Genes: hutI (SAMN04489742_4629, A0A1H1H715)
  4-imidazolone-5-propanoate + H2O = N-formimidoyl-L-glutamate [RHEA:23660]
